RNA degradation - Virgibacillus necropolis
KEGG pathway vne03018
Organism: Virgibacillus necropolis (Prokaryotes > Bacteria > Bacilli > Virgibacillus)
Genes are placed on KEGG's reference pathway by orthology. The organism may not use every step.
Class: Genetic Information Processing > Folding, sorting and degradation

Genes:
pfkA (CFK40_08320): 6-phosphofructokinase [K00850; EC 2.7.1.11]
CFK40_12045: polyribonucleotide nucleotidyltransferase [K00962; EC 2.7.7.8]
CFK40_06940: phosphopyruvate hydratase [K01689; EC 4.2.1.11]
rho (CFK40_03040): transcription termination factor Rho [K03628]
recQ (CFK40_02745): DNA helicase RecQ [K03654; EC 5.6.2.4]
CFK40_10915: ATP-dependent DNA helicase [K03654; EC 5.6.2.4]
groL (CFK40_19565): chaperonin GroEL [K04077; EC 5.6.1.7]
CFK40_14400: RNA helicase [K05592; EC 5.6.2.7]
CFK40_19875: DEAD/DEAH box helicase [K05592; EC 5.6.2.7]
rnr (CFK40_06975): ribonuclease R [K12573; EC 3.1.13.1]
rny (CFK40_11920): ribonucrease Y [K18682; EC 3.1.-.-]
